# Solute transport > primary active transport > V-type ATPase complex > peripheral V1 subcomplex > subunit D

Organism: Schrenkiella parvula
Source: MapMan bin assignment (PLAZA 5.0)

Genes assigned to this bin (1):
- Sp5g04120

Identifier: 24.1.1.2.4
Parent bin: Solute transport > primary active transport > V-type ATPase complex > peripheral V1 subcomplex
